Carbohydrate metabolism > starch metabolism > granule initiation > initiation factor (MRC/PII1)
Brassica oleracea, MapMan bin assignment (PLAZA 5.0)

Identifier: 3.2.1.3
Parent bin: Carbohydrate metabolism > starch metabolism > granule initiation

Genes assigned to this bin (1):
- BolC1t00672H
